A KEGG organism pathway
Organism: Limosilactobacillus fermentum F-6 (Prokaryotes > Bacteria > Bacilli > Limosilactobacillus)
Genes are placed on KEGG's reference pathway by orthology. The organism may not use every step.

Reactions:
* D-Fructose 6-phosphate <=> D-Mannose 6-phosphate. D-Mannose 6-phosphate <=> D-Fructose 6-phosphate (R00772, EC 5.3.1.8). Catalysed by mannose-6-phosphate isomerase: LBFF_0431.
* D-Fructose => D-Fructose 6-phosphate. ATP + D-Fructose <=> ADP + D-Fructose 6-phosphate (R00760, EC 2.7.1.4). Catalysed by fructokinase: LBFF_1864.
* D-Glyceraldehyde 3-phosphate <=> Glycerone phosphate (R01015, EC 5.3.1.1). Catalysed by triosephosphate isomerase (TIM): LBFF_0404, LBFF_0454.
* D-Mannose => D-Mannose 6-phosphate. Protein N(pi)-phospho-L-histidine + D-Mannose <=> Protein histidine + D-Mannose 6-phosphate (R02630, EC 2.7.1.191). Catalysed by mannose PTS system EIIAB component: LBFF_0435; mannose PTS system EIIC component: LBFF_0436; mannose PTS system EIID component: LBFF_0437.

Name of this pathway: Fructose and mannose metabolism - Limosilactobacillus fermentum F-6
KEGG pathway lff00051
Class: Metabolism > Carbohydrate metabolism
